MapMan bin: RNA processing > mRNA silencing > miRNA pathway
Species: Lactuca sativa
Database: MapMan bin assignment (PLAZA 5.0)
Identifier: 16.9.2
Parent bin: RNA processing > mRNA silencing
Child terms with annotated genes: RNA processing > mRNA silencing > miRNA pathway > DCL1-HYL1 miRNA biogenesis complex (4); RNA processing > mRNA silencing > miRNA pathway > pri-miRNA-DCL1 association factor (DAWDLE) (1); RNA processing > mRNA silencing > miRNA pathway > pri-miRNA recruitment factor (STV1) (4); RNA processing > mRNA silencing > miRNA pathway > HYL1-interacting scaffold factor (CARP9) (1); RNA processing > mRNA silencing > miRNA pathway > miRNA nuclear export factor (HASTY) (1); RNA processing > mRNA silencing > miRNA pathway > miRNA nuclease (SDN1) (2); RNA processing > mRNA silencing > miRNA pathway > miRNA recruiting factor (AGO1/AGO10) (3); RNA processing > mRNA silencing > miRNA pathway > AGO1-regulatory protein (SQN) (2); RNA processing > mRNA silencing > miRNA pathway > miRNA uridylation and cytidylation (2)

RNA processing > mRNA silencing > miRNA pathway > DCL1-HYL1 miRNA biogenesis complex (4):
Lsat_1_v5_gn_1_1860, Lsat_1_v5_gn_3_116081, Lsat_1_v5_gn_3_140760, Lsat_1_v5_gn_5_24161

RNA processing > mRNA silencing > miRNA pathway > pri-miRNA-DCL1 association factor (DAWDLE) (1):
- Lsat_1_v5_gn_5_13800

RNA processing > mRNA silencing > miRNA pathway > pri-miRNA recruitment factor (STV1) (4):
Lsat_1_v5_gn_2_131641, Lsat_1_v5_gn_8_7001, Lsat_1_v5_gn_9_54240, Lsat_1_v5_gn_9_54260

RNA processing > mRNA silencing > miRNA pathway > HYL1-interacting scaffold factor (CARP9) (1):
- Lsat_1_v5_gn_4_95940

RNA processing > mRNA silencing > miRNA pathway > miRNA nuclear export factor (HASTY) (1):
- Lsat_1_v5_gn_2_64920

RNA processing > mRNA silencing > miRNA pathway > miRNA nuclease (SDN1) (2):
- Lsat_1_v5_gn_3_90381
- Lsat_1_v5_gn_3_90320

RNA processing > mRNA silencing > miRNA pathway > miRNA recruiting factor (AGO1/AGO10) (3):
Lsat_1_v5_gn_2_19760 Lsat_1_v5_gn_8_261 Lsat_1_v5_gn_9_79920

RNA processing > mRNA silencing > miRNA pathway > AGO1-regulatory protein (SQN) (2):
Lsat_1_v5_gn_4_168960, Lsat_1_v5_gn_7_87800

RNA processing > mRNA silencing > miRNA pathway > miRNA uridylation and cytidylation (2):
Lsat_1_v5_gn_3_135321 Lsat_1_v5_gn_8_14881
